Oxidative phosphorylation in Streptomyces mutabilis

Class: Energy metabolism. Proteins placed by automatic annotation (unreviewed entries).

Member: cytochrome-c oxidase (EC 7.1.1.9). Genes: FM21_02405 (A0A086N1K6), FM21_07330 (A0A086N447), FM21_14470 (A0A086N7T4)
  4 Fe(II)-[cytochrome c] + O2 + 8 H(+)(in) = 4 Fe(III)-[cytochrome c] + 2 H2O + 4 H(+)(out) [RHEA:11436]
